UMP biosynthesis via salvage pathway in Cryobacterium frigoriphilum

Class: Pyrimidine metabolism. Proteins placed by automatic annotation (unreviewed entries).

Sub-pathway: UMP from uracil
Step 1 of 1: uracil phosphoribosyltransferase (EC 2.4.2.9). Genes: upp (E3T55_17055, A0A4V3IQI5)
  UMP + diphosphate = 5-phospho-alpha-D-ribose 1-diphosphate + uracil [RHEA:13017]
